L-serine biosynthesis in Shewanella benthica KT99

Class: Amino-acid biosynthesis. Proteins placed by automatic annotation (unreviewed entries).

Sub-pathway: L-serine from 3-phospho-D-glycerate
Step 1 of 3: phosphoglycerate dehydrogenase (EC 1.1.1.95); 2-oxoglutarate reductase (EC 1.1.1.399). Genes: KT99_19739 (A9D051)
  (2R)-3-phosphoglycerate + NAD(+) = 3-phosphooxypyruvate + NADH + H(+) [RHEA:12641]
  (R)-2-hydroxyglutarate + NAD(+) = 2-oxoglutarate + NADH + H(+) [RHEA:49612]
Step 2 of 3: phosphoserine transaminase (EC 2.6.1.52). Genes: serC (KT99_12559, A9CYU0)
  O-phospho-L-serine + 2-oxoglutarate = 3-phosphooxypyruvate + L-glutamate [RHEA:14329]
  4-(phosphooxy)-L-threonine + 2-oxoglutarate = (R)-3-hydroxy-2-oxo-4-phosphooxybutanoate + L-glutamate [RHEA:16573]
Step 3 of 3: phosphoserine phosphatase (EC 3.1.3.3). Genes: KT99_17421 (A9D624)
  O-phospho-L-serine + H2O = L-serine + phosphate [RHEA:21208]
  O-phospho-D-serine + H2O = D-serine + phosphate [RHEA:24873]
